A KEGG organism pathway
Organism: Komagataeibacter saccharivorans (Prokaryotes > Bacteria > Alphaproteobacteria > Komagataeibacter)
The steps and any description are KEGG's general ones. This genome's genes are matched to them by orthology.

## Interactions and regulation (reference wiring, genes placed by orthology)
* iscS_1/iscS_2 activates sseA/rhdA.
* iscS_1/iscS_2 activates tusA.
* moaD binds moeZ.
* moaD activates moaE/moaE1.
* iscS_1/iscS_2 activates moeZ.

## Genes
* mnmA (CD178_00676): tRNA-specific 2-thiouridylase MnmA [K00566; EC 2.8.1.13]
* sseA (CD178_02210): 3-mercaptopyruvate sulfurtransferase [K01011; EC 2.8.1.1, 2.8.1.2]
* rhdA (CD178_02299): Thiosulfate sulfurtransferase [K01011; EC 2.8.1.1, 2.8.1.2]
* CD178_00186: sulfur carrier protein ThiS [K03154]
* moaE (CD178_02251): Molybdopterin synthase catalytic subunit [K03635; EC 2.8.1.12]
* moaE1 (CD178_03057): Molybdopterin synthase catalytic subunit 1 [K03635; EC 2.8.1.12]
* moaD (CD178_02250): sulfur-carrier protein [K03636]
* moaD (CD178_03058): sulfur-carrier protein [K03636]
* moaC (CD178_02184): Cyclic pyranopterin monophosphate synthase accessory protein [K03637; EC 4.6.1.17]
* moaB (CD178_01423): Molybdenum cofactor biosynthesis protein B [K03638; EC 2.7.7.75]
* moaA (CD178_02390): Cyclic pyranopterin monophosphate synthase [K03639; EC 4.1.99.22]
* moaA (CD178_03059): Cyclic pyranopterin monophosphate synthase [K03639; EC 4.1.99.22]
* tusA (CD178_02289): tRNA 2-thiouridine synthesizing protein A [K04085; EC 2.8.1.-]
* iscS_1 (CD178_00678): Cysteine desulfurase [K04487; EC 2.8.1.7]
* iscS_2 (CD178_00679): Cysteine desulfurase [K04487; EC 2.8.1.7]
* moeZ (CD178_01170): putative adenylyltransferase/sulfurtransferase MoeZ [K21029; EC 2.7.7.80]

The pathway described above: Sulfur relay system - Komagataeibacter saccharivorans
KEGG pathway ksc04122
Class: Genetic Information Processing > Folding, sorting and degradation

Ubiquitin and ubiquitin-like proteins (Ubls) are signalling messengers that control many cellular functions, such as cell proliferation, apoptosis, and DNA repair. It is suggested that Ub-protein modification evolved from prokaryotic sulfurtransfer systems. Molybdenum cofactor (Moco) and thiamin are sulfur-containing cofactors whose biosynthesis includes a key sulfur transfer step that uses unique sulfur carrier proteins, MoaD and ThiS. Ubiquitin, MoaD, and ThiS are all structurally related proteins whose C-termini are activated through adenylation by homologous E1-like enzymes. s2T biosynthesis may share similar chemistry with Moco and thiamin synthesis. In Saccharomyces cerevisiae, Urm1 and Uba4 function as part of a ubl protein conjugation system, though they have sequence homology to bacterial sulfur-transfer enzymes and the ability to function in sulfur transfer.
